EMBL GEMs Herbidospora sakaeratensis NBRC 102641: Glucan Metabolism
Organism: Herbidospora sakaeratensis NBRC 102641
5 reactions and 4 genes.
The model file names no subsystems; reactions are grouped by the subsystem or pathway that their identifiers have in BiGG, VMH, KEGG or MetaCyc, so a group may be only a fragment of its pathway.

1. Glucan hydrolysis by beta-1,4- and beta-1,3 glucosidase (GLS)
   3 H2O + Beta-1,3/1,4-glucan (Barley, n=4, Glc beta1->3,4 Glc) -> 4 D-Glucose  (cytosol)
   Genes: WP_062332556.1 or WP_062341580.1 or WP_083976300.1

2. Glucan hydrolysis by beta-1,4- and beta-1,3 glucosidase (GLS2)
   5 H2O + Beta-1,3/1,4-glucan (Barley, n=6, Glc beta1->3,4 Glc) -> 6 D-Glucose  (cytosol)
   Genes: WP_062332556.1 or WP_062341580.1 or WP_083976300.1

3. Glucan hydrolysis by beta-1,4- and beta-1,3 glucosidase (GLS2e)
   249 H2O + Beta-1,3/1,4-glucan (Barley, n=1500, Glc beta1->3,4 Glc) -> 250 Beta-1,3/1,4-glucan (Barley, n=6, Glc beta1->3,4 Glc)  (extracellular space)
   Genes: WP_062340015.1

4. Glucan hydrolysis by beta-1,4- and beta-1,3 glucosidase (GLS3e)
   309 H2O + Beta-1,3/1,4-glucan (Barley, n=1500, Glc beta1->3,4 Glc) -> 180 Beta-1,3/1,4-glucan (Barley, n=4, Glc beta1->3,4 Glc) + 130 Beta-1,3/1,4-glucan (Barley, n=6, Glc beta1->3,4 Glc)  (extracellular space)
   Genes: WP_062340015.1

5. Glucan hydrolysis by beta-1,4- and beta-1,3 glucosidase (GLSe)
   374 H2O + Beta-1,3/1,4-glucan (Barley, n=1500, Glc beta1->3,4 Glc) -> 375 Beta-1,3/1,4-glucan (Barley, n=4, Glc beta1->3,4 Glc)  (extracellular space)
   Genes: WP_062340015.1

Genes: WP_062332556.1, WP_062341580.1, WP_083976300.1, WP_062340015.1